MapMan bin: Chromatin organisation > post-translational histone modification > histone acetylation > NuA4 histone acetyltransferase complex > module shared with NuA4/SWR1 complexes > recruitment factor component SWC4
Species: Carpinus fangiana
Database: MapMan bin assignment (PLAZA 5.0)
Identifier: 12.3.1.1.5.3
Parent bin: Chromatin organisation > post-translational histone modification > histone acetylation > NuA4 histone acetyltransferase complex > module shared with NuA4/SWR1 complexes

Genes assigned to this bin (1):
- Cfa022451
